Pantothenate/CoA biosynthesis in Mariprofundus aestuarium CP-5

Genome GCF_002795805.1 (Other_Proteobacteria); 7 of 13 orthologous groups present.

- PanB, Ketopantoate hydroxymethyltransferase (COG0413; EC 2.1.2.11): Ga0123461_RS08875 (WP_100278011.1, 262 aa)
- PanE, Ketopantoate reductase (COG1893; EC 1.1.1.169): Ga0123461_RS10400 (WP_232710448.1, 300 aa)
- PanD, Aspartate 1-decarboxylase (COG0853; EC 4.1.1.11): Ga0123461_RS08885 (WP_100278013.1, 125 aa)
- PanC, Pantothenate synthetase (pantoate--beta-alanine ligase, AMP-forming) (COG0414; EC 6.3.2.1): Ga0123461_RS08880 (WP_100278012.1, 284 aa)
- CoaBC, Phosphopantothenoylcysteine synthetase (COG0452; EC 4.1.1.36;EC 6.3.2.5): Ga0123461_RS09425 (WP_100278103.1, 394 aa)
- CoaD, Phosphopantetheine adenylyltransferase (COG0669; EC 2.7.7.3): Ga0123461_RS12200 (WP_100278582.1, 157 aa)
- CoaE, Dephospho-CoA kinase (COG0237; EC 2.7.1.24): Ga0123461_RS02350 (WP_100276865.1, 205 aa)
Not found in this genome: GadA (COG0076), aPPS (COG1701), CoaA (COG1072), PanK (COG5146), PoK (COG1829), CAB4 (COG1019)
